Organism: Psychrobacillus vulpis. Proteins placed by automatic annotation (unreviewed entries).

Sub-pathway: FAD from FMN
Step 1 of 1: FAD synthase (EC 2.7.7.2); riboflavin kinase (EC 2.7.1.26). Genes: ribF (FG384_05050, A0A544TU40)
  FMN + ATP + H(+) = FAD + diphosphate [RHEA:17237]
  riboflavin + ATP = FMN + ADP + H(+) [RHEA:14357]

Pathway: FAD biosynthesis (cofactor biosynthesis) in Psychrobacillus vulpis.
